Glycine and Serine Metabolism in Gordonia desulfuricans NBRC 100010
Subsystem of EMBL GEMs Gordonia desulfuricans NBRC 100010, a genome-scale metabolic model of Gordonia desulfuricans NBRC 100010. It holds 10 reactions and 13 genes.
The model file names no subsystems; reactions are grouped by the subsystem or pathway that their identifiers have in BiGG, VMH, KEGG or MetaCyc, so a group may be only a fragment of its pathway.

1. D-serine dehydrogenase (DSERDHr)
   NADP+ + D-Serine ⇌ 2-Aminomalonate semialdehyde + H+ + NADPH  (cytosol)
   Genes: WP_059036808.1

2. L-serine dehydrogenase (LSERDHr), EC 1.1.1.276
   NADP+ + L-Serine ⇌ 2-Aminomalonate semialdehyde + H+ + NADPH  (cytosol)
   Genes: WP_059036808.1

3. Glycerate kinase (GLYCK2), EC 2.7.1.31
   ATP + (R)-Glycerate → D-Glycerate 2-phosphate + ADP + H+  (cytosol)
   Genes: WP_053776612.1

4. Phosphoglycerate dehydrogenase (PGCD), EC 1.1.1.95
   3-Phospho-D-glycerate + NAD+ → 3-Phosphohydroxypyruvate + H+ + NADH  (cytosol)
   Genes: WP_059035043.1 or WP_059039464.1 or WP_083533870.1

5. Phosphoserine transaminase (PSERT), EC 2.6.1.52
   3-Phosphohydroxypyruvate + L-Glutamate → 2-Oxoglutarate + O-Phospho-L-serine  (cytosol)
   Genes: WP_053776643.1

6. Phosphoserine phosphatase (L-serine) (PSP_L), EC 3.1.3.3
   H2O + O-Phospho-L-serine → Phosphate + L-Serine  (cytosol)
   Genes: WP_059035597.1 or WP_083534065.1

7. Glycine hydroxymethyltransferase, reversible (GHMT2r), EC 2.1.2.1
   L-Serine + 5,6,7,8-Tetrahydrofolate ⇌ Glycine + H2O + 5,10-Methylenetetrahydrofolate  (cytosol)
   Genes: WP_053777745.1 or WP_059037335.1

8. L-serine deaminase (SERD_L), EC 4.3.1.19
   L-Serine → Ammonium + Pyruvate  (cytosol)
   Genes: WP_053777721.1 or WP_059035754.1

9. D-serine deaminase (SERD_D), EC 4.3.1.18
   D-Serine → Ammonium + Pyruvate  (cytosol)
   Genes: WP_059035754.1

10. L-threonine dehydrogenase (THRD), EC 1.1.1.103
   NAD+ + L-Threonine → L-2-Amino-3-oxobutanoate + H+ + NADH  (cytosol)
   Genes: WP_053777164.1